# Carbon fixation in photosynthetic organisms - Fusobacterium periodonticum
KEGG pathway fpei00710
Organism: Fusobacterium periodonticum (Prokaryotes > Bacteria > Fusobacteriota > Fusobacterium)
Projected from a reference pathway through KEGG orthologs, so not all of it need apply to this organism.
Class: Metabolism > Energy metabolism

Reductive pentose phosphate cycle (Calvin cycle) (module M00165, partly present)
Step 1: CO2 + D-Ribulose 1,5-bisphosphate => 3-Phospho-D-glycerate. Reaction R00024. No gene is listed for this step.
Step 2: 3-Phospho-D-glycerate => 3-Phospho-D-glyceroyl phosphate. ATP + 3-Phospho-D-glycerate <=> ADP + 3-Phospho-D-glyceroyl phosphate (R01512, EC 2.7.2.3). Catalysed by phosphoglycerate kinase: pgk (C4N17_07705).
Step 3: 3-Phospho-D-glyceroyl phosphate => D-Glyceraldehyde 3-phosphate. D-Glyceraldehyde 3-phosphate + Orthophosphate + NAD+ <=> 3-Phospho-D-glyceroyl phosphate + NADH + H+ (R01061, EC 1.2.1.12). Catalysed by glyceraldehyde 3-phosphate dehydrogenase (phosphorylating): gap (C4N17_07700).
Step 4: D-Glyceraldehyde 3-phosphate <=> Glycerone phosphate (R01015, EC 5.3.1.1). Catalysed by triosephosphate isomerase (TIM): C4N17_09285.
Step 5: D-Glyceraldehyde 3-phosphate + Glycerone phosphate => D-Fructose 1,6-bisphosphate. D-Fructose 1,6-bisphosphate <=> Glycerone phosphate + D-Glyceraldehyde 3-phosphate (R01068, EC 4.1.2.13). Catalysed by fructose-bisphosphate aldolase, class I: C4N17_01975.
Step 6: D-Fructose 1,6-bisphosphate => D-Fructose 6-phosphate. D-Fructose 1,6-bisphosphate + H2O <=> D-Fructose 6-phosphate + Orthophosphate (R00762, EC 3.1.3.11). Catalysed by fructose-1,6-bisphosphatase II: glpX (C4N17_04555); fructose-1,6-bisphosphatase III: C4N17_00760.
Step 7: D-Fructose 6-phosphate + D-Glyceraldehyde 3-phosphate <=> D-Erythrose 4-phosphate + D-Xylulose 5-phosphate (R01067, EC 2.2.1.1). Catalysed by transketolase: C4N17_05710, C4N17_05715.
Step 8: D-Erythrose 4-phosphate + Glycerone phosphate => Sedoheptulose 1,7-bisphosphate. Sedoheptulose 1,7-bisphosphate <=> Glycerone phosphate + D-Erythrose 4-phosphate (R01829, EC 4.1.2.13). Catalysed by fructose-bisphosphate aldolase, class I: C4N17_01975.
Step 9: From the product of step 7: D-Erythrose 4-phosphate + D-Fructose 6-phosphate => Sedoheptulose 7-phosphate + D-Glyceraldehyde 3-phosphate. Reaction R08575. No gene is listed for this step.
Step 10: From the product of step 8: Sedoheptulose 1,7-bisphosphate => Sedoheptulose 7-phosphate. Reaction R01845. No gene is listed for this step.
Step 11: Sedoheptulose 7-phosphate + D-Glyceraldehyde 3-phosphate <=> D-Ribose 5-phosphate + D-Xylulose 5-phosphate (R01641, EC 2.2.1.1). Catalysed by transketolase: C4N17_05710, C4N17_05715.
Step 12: D-Ribose 5-phosphate <=> D-Ribulose 5-phosphate (R01056, EC 5.3.1.6). Catalysed by ribose 5-phosphate isomerase B: rpiB (C4N17_00520).
Step 13: From the product of step 11: D-Xylulose 5-phosphate => D-Ribulose 5-phosphate. D-Ribulose 5-phosphate <=> D-Xylulose 5-phosphate (R01529, EC 5.1.3.1). Catalysed by ribulose-phosphate 3-epimerase: C4N17_01155.
Step 14: D-Ribulose 5-phosphate => D-Ribulose 1,5-bisphosphate. Reaction R01523. No gene is listed for this step.

Further reactions
  Pyruvate => Phosphoenolpyruvate. ATP + Pyruvate + Orthophosphate <=> AMP + Phosphoenolpyruvate + Diphosphate (R00206, EC 2.7.9.1). Catalysed by pyruvate, orthophosphate dikinase: C4N17_00750.
  Oxaloacetate => Phosphoenolpyruvate. ATP + Oxaloacetate <=> ADP + Phosphoenolpyruvate + CO2 (R00341, EC 4.1.1.49). Catalysed by phosphoenolpyruvate carboxykinase (ATP): pckA (C4N17_03370).
